Path2Models BMID000000140573: Streptomycin biosynthesis
Organism: Coccidioides posadasii (strain C735)
4 reactions and 7 genes.
The model assigns no subsystems; reactions are grouped by the KEGG pathway of their KEGG reaction, so a group may be only a fragment of its pathway. Arrows are two-way because the pipeline did not curate directions.

1. 1D-myo-inositol-3-phosphate lyase (isomerizing), EC 5.5.1.4
   beta-D-glucose 6-phosphate(2-) <=> 1D-myo-inositol 3-phosphate(2-)  (intracellular)
   Genes: CPC735_059680

2. 1D-myo-Inositol 3-phosphate phosphohydrolase, EC 3.1.3.25
   H2O + 1D-myo-inositol 3-phosphate(2-) <=> myo-inositol + phosphate  (intracellular)
   Genes: CPC735_061520

3. ATP:D-glucose 6-phosphotransferase, EC 2.7.1.1, 2.7.1.2
   H(+) + beta-D-glucose 6-phosphate(2-) + ADP <=> ATP + D-glucopyranose  (intracellular)
   Genes: CPC735_024660 or CPC735_053560 or CPC735_073400

4. alpha-D-Glucose 1-phosphate 1,6-phosphomutase, EC 5.4.2.2, 5.4.2.5
   beta-D-glucose 6-phosphate(2-) <=> alpha-D-glucose 1-phosphate(2-)  (intracellular)
   Genes: CPC735_006350 or CPC735_066490

Genes: CPC735_059680, CPC735_061520, CPC735_024660, CPC735_053560, CPC735_073400, CPC735_006350, CPC735_066490